A KEGG organism pathway
Organism: Parafrankia sp. EAN1pec (Prokaryotes > Bacteria > Actinomycetota > Parafrankia)
Genes are placed on KEGG's reference pathway by orthology. The organism may not use every step.

## Reaction sequence 1
1) Pyruvate + Thiamin diphosphate => 2-(alpha-Hydroxyethyl)thiamine diphosphate. Pyruvate + Thiamin diphosphate <=> 2-(alpha-Hydroxyethyl)thiamine diphosphate + CO2 (R00014, EC 1.2.4.1). Catalysed by pyruvate dehydrogenase E1 component: Franean1_1860, Franean1_2228, Franean1_7017.
2) 2-(alpha-Hydroxyethyl)thiamine diphosphate + Enzyme N6-(lipoyl)lysine <=> [Dihydrolipoyllysine-residue acetyltransferase] S-acetyldihydrolipoyllysine + Thiamin diphosphate (R03270, EC 1.2.4.1). Catalysed by pyruvate dehydrogenase E1 component: Franean1_1860, Franean1_2228, Franean1_7017.
3) [Dihydrolipoyllysine-residue acetyltransferase] S-acetyldihydrolipoyllysine <=> Acetyl-CoA + Enzyme N6-(dihydrolipoyl)lysine. Acetyl-CoA + Enzyme N6-(dihydrolipoyl)lysine <=> CoA + [Dihydrolipoyllysine-residue acetyltransferase] S-acetyldihydrolipoyllysine (R02569, EC 2.3.1.12). Catalysed by pyruvate dehydrogenase E2 component (dihydrolipoyllysine-residue acetyltransferase): Franean1_1779.
  Alternative to steps 1-3: Pyruvate => Acetyl-CoA. Pyruvate + CoA + NAD+ <=> Acetyl-CoA + CO2 + NADH + H+ (R00209, EC 1.2.1.104). Catalysed by pyruvate dehydrogenase E1 component: Franean1_1860, Franean1_2228, Franean1_7017; dihydrolipoyl dehydrogenase: Franean1_1780, Franean1_5475; pyruvate dehydrogenase E2 component (dihydrolipoyllysine-residue acetyltransferase): Franean1_1779. Alternatively: 2 Reduced ferredoxin + Acetyl-CoA + CO2 + 2 H+ <=> 2 Oxidized ferredoxin + Pyruvate + CoA (R01196, EC 1.2.7.11). Catalysed by 2-oxoglutarate/2-oxoacid ferredoxin oxidoreductase subunit alpha: Franean1_6077, Franean1_6867; 2-oxoglutarate/2-oxoacid ferredoxin oxidoreductase subunit beta: Franean1_6078, Franean1_6866.
4) Enzyme N6-(dihydrolipoyl)lysine <=> Enzyme N6-(lipoyl)lysine. Enzyme N6-(dihydrolipoyl)lysine + NAD+ <=> Enzyme N6-(lipoyl)lysine + NADH + H+ (R07618, EC 1.8.1.4). Catalysed by dihydrolipoyl dehydrogenase: Franean1_1780, Franean1_5475.

## Reaction sequence 2
1) Phosphoenolpyruvate + CO2 => Oxaloacetate. Orthophosphate + Oxaloacetate <=> H2O + Phosphoenolpyruvate + CO2 (R00345, EC 4.1.1.31). Catalysed by phosphoenolpyruvate carboxylase: Franean1_6583.
2) Oxaloacetate <=> (S)-Malate. (S)-Malate + NAD+ <=> Oxaloacetate + NADH + H+ (R00342, EC 1.1.1.37). Catalysed by malate dehydrogenase: Franean1_5970.

## Further reactions
  Acetyl phosphate <=> Acetate. ATP + Acetate <=> ADP + Acetyl phosphate (R00315, EC 2.7.2.1). Catalysed by acetate kinase: Franean1_1197.
  Pyruvate <=> Phosphoenolpyruvate. ATP + Pyruvate + H2O <=> AMP + Phosphoenolpyruvate + Orthophosphate (R00199, EC 2.7.9.2). Catalysed by pyruvate, water dikinase: Franean1_6941.
  Phosphoenolpyruvate => Pyruvate. ATP + Pyruvate <=> ADP + Phosphoenolpyruvate (R00200, EC 2.7.1.40). Catalysed by pyruvate kinase: Franean1_2211.
  Acetyl phosphate => Acetate. Acetyl phosphate + H2O <=> Acetate + Orthophosphate (R00317, EC 3.6.1.7). Catalysed by acylphosphatase: Franean1_1143.
  Acetate <=> Acetyl adenylate. ATP + Acetate <=> Diphosphate + Acetyl adenylate (R00316, EC 6.2.1.1). Catalysed by acetyl-CoA synthetase: Franean1_1068, Franean1_3235.
  Acetyl adenylate <=> Acetyl-CoA. Acetyl adenylate + CoA <=> AMP + Acetyl-CoA (R00236, EC 6.2.1.1). Catalysed by acetyl-CoA synthetase: Franean1_1068, Franean1_3235.
  Acetyl-CoA => Acetoacetyl-CoA. 2 Acetyl-CoA <=> CoA + Acetoacetyl-CoA (R00238, EC 2.3.1.9). Catalysed by acetyl-CoA C-acetyltransferase: Franean1_1044, Franean1_2711, Franean1_2726, Franean1_2943, Franean1_3389, Franean1_3929, Franean1_4037, Franean1_4577.
  Acetyl-CoA => (R)-2-Hydroxybutane-1,2,4-tricarboxylate. Acetyl-CoA + H2O + 2-Oxoglutarate <=> (R)-2-Hydroxybutane-1,2,4-tricarboxylate + CoA (R00271, EC 2.3.3.14). Catalysed by homocitrate synthase NifV: Franean1_4071.
  Acetyl-CoA => (S)-Malate. (S)-Malate + CoA <=> Acetyl-CoA + H2O + Glyoxylate (R00472, EC 2.3.3.9). Catalysed by malate synthase: Franean1_6970.
  (S)-Malate <=> Pyruvate. (S)-Malate + NAD+ <=> Pyruvate + CO2 + NADH + H+ (R00214, EC 1.1.1.38). Catalysed by malate dehydrogenase (oxaloacetate-decarboxylating): Franean1_0980, Franean1_4384.
  Pyruvate => Oxaloacetate. ATP + Pyruvate + HCO3- <=> ADP + Orthophosphate + Oxaloacetate (R00344, EC 6.4.1.1). Catalysed by pyruvate carboxylase: Franean1_6501.
  Acetyl-CoA => Malonyl-CoA. ATP + Acetyl-CoA + HCO3- <=> ADP + Orthophosphate + Malonyl-CoA (R00742, EC 6.4.1.2). Catalysed by acetyl-CoA carboxylase, biotin carboxylase subunit: Franean1_3949; acetyl-CoA carboxylase biotin carboxyl carrier protein: Franean1_0965, Franean1_3950; acetyl-CoA/propionyl-CoA/long-chain acyl-CoA carboxylase, biotin carboxylase, biotin carboxyl carrier protein: Franean1_5916; acetyl-CoA/propionyl-CoA carboxylase carboxyl transferase subunit: Franean1_1261, Franean1_3085, Franean1_3339.
  Acetyl-CoA => alpha-Isopropylmalate. alpha-Isopropylmalate + CoA <=> Acetyl-CoA + 3-Methyl-2-oxobutanoic acid + H2O (R01213, EC 2.3.3.13). Catalysed by 2-isopropylmalate synthase: Franean1_1095, Franean1_1102.
  Phosphoenolpyruvate => Pyruvate. Nucleoside triphosphate + Pyruvate <=> NDP + Phosphoenolpyruvate (R02320, EC 2.7.1.40). Catalysed by pyruvate kinase: Franean1_2211.
  Oxaloacetate <=> Phosphoenolpyruvate. GTP + Oxaloacetate <=> GDP + Phosphoenolpyruvate + CO2 (R00431, EC 4.1.1.32). Catalysed by phosphoenolpyruvate carboxykinase (GTP): Franean1_0833, Franean1_4382.
  Oxaloacetate <=> Phosphoenolpyruvate. ITP + Oxaloacetate <=> IDP + Phosphoenolpyruvate + CO2 (R00726, EC 4.1.1.32). Catalysed by phosphoenolpyruvate carboxykinase (GTP): Franean1_0833, Franean1_4382.
  (S)-Malate <=> Fumarate. (S)-Malate <=> Fumarate + H2O (R01082, EC 4.2.1.2). Catalysed by fumarate hydratase, class II: Franean1_0844.
  (S)-Lactate => Pyruvate. (S)-Lactate + 2 Ferricytochrome c <=> Pyruvate + 2 Ferrocytochrome c + 2 H+ (R00196, EC 1.1.2.3). Catalysed by L-lactate dehydrogenase (cytochrome): Franean1_4670.
  Ethanol <=> Acetaldehyde. Ethanol + NADP+ <=> Acetaldehyde + NADPH + H+ (R00746, EC 1.1.1.2). Catalysed by alcohol dehydrogenase (NADP+): Franean1_4527.
  Acetaldehyde <=> Acetyl-CoA. Acetaldehyde + CoA + NAD+ <=> Acetyl-CoA + NADH + H+ (R00228, EC 1.2.1.10). Catalysed by acetaldehyde dehydrogenase: Franean1_2883, Franean1_4744.
  Acetaldehyde <=> Acetate. Acetaldehyde + NAD+ + H2O <=> Acetate + NADH + H+ (R00710, EC 1.2.1.3). Catalysed by aldehyde dehydrogenase (NAD+): Franean1_0346, Franean1_0618, Franean1_1787, Franean1_2715, Franean1_3281, Franean1_3699, Franean1_4287, Franean1_4456, Franean1_4515, Franean1_4526, Franean1_4593, Franean1_4733, Franean1_5389, Franean1_6855, Franean1_6857, Franean1_7185.
  Ethanol <=> Acetaldehyde. Ethanol + NAD+ <=> Acetaldehyde + NADH + H+ (R00754, EC 1.1.1.1). Catalysed by S-(hydroxymethyl)glutathione dehydrogenase / alcohol dehydrogenase: Franean1_6841; alcohol dehydrogenase, propanol-preferring: Franean1_6571.
  (R)-S-Lactoylglutathione <=> Methylglyoxal. (R)-S-Lactoylglutathione <=> Glutathione + Methylglyoxal (R02530, EC 4.4.1.5). Catalysed by lactoylglutathione lyase: Franean1_7090.

## Compounds on the reference map, across all species
Pyruvate; Acetyl-CoA; Acetate; Oxaloacetate; Succinate; Formate; Thiamin diphosphate; Phosphoenolpyruvate; Malonyl-CoA; Acetaldehyde; Fumarate; (S)-Malate; (S)-Lactate; Acetyl phosphate; (R)-Lactate; Acetoacetyl-CoA; (S)-Lactaldehyde; Ethanol; Methylglyoxal; (R)-Lactaldehyde; (R)-2-Hydroxybutane-1,2,4-tricarboxylate; (R)-2-Ethylmalate; alpha-Isopropylmalate; Acetylenedicarboxylate; (R)-S-Lactoylglutathione; 2-Hydroxyethylenedicarboxylate; 2-(alpha-Hydroxyethyl)thiamine diphosphate; Acetyl adenylate; 2-Propylmalate; Enzyme N6-(lipoyl)lysine; Enzyme N6-(dihydrolipoyl)lysine; [Dihydrolipoyllysine-residue acetyltransferase] S-acetyldihydrolipoyllysine

This pathway is Pyruvate metabolism - Parafrankia sp. EAN1pec.
KEGG pathway fre00620
Class: Metabolism > Carbohydrate metabolism

## Modules complete in this genome
  CAM (Crassulacean acid metabolism), dark (M00168)
  Pyruvate oxidation, pyruvate => acetyl-CoA (M00307)

## Related pathways
  Glycolysis / Gluconeogenesis; Citrate cycle (TCA cycle); Fatty acid biosynthesis; Alanine, aspartate and glutamate metabolism; Glycine, serine and threonine metabolism; Valine, leucine and isoleucine biosynthesis; Lysine biosynthesis; Glyoxylate and dicarboxylate metabolism; Propanoate metabolism; Butanoate metabolism; Nicotinate and nicotinamide metabolism; Biosynthesis of enediyne antibiotics
